Organism: Gilliamella apis. Proteins placed by automatic annotation (unreviewed entries).

Sub-pathway: (R)-lactate from methylglyoxal
Step 1 of 2: lactoylglutathione lyase (EC 4.4.1.5). Genes: gloA (DKK78_07795, A0A2V4DSI1)
  (R)-S-lactoylglutathione = methylglyoxal + glutathione [RHEA:19069]
Step 2 of 2: hydroxyacylglutathione hydrolase (EC 3.1.2.6). Genes: gloB (DKK78_06345, A0A2V4DWJ8)
  an S-(2-hydroxyacyl)glutathione + H2O = a 2-hydroxy carboxylate + glutathione + H(+) [RHEA:21864]

Pathway: methylglyoxal degradation (secondary metabolite metabolism) in Gilliamella apis.
